One subsystem of EMBL GEMs Leptospira alstonii GWTS 1, a genome-scale metabolic model of Leptospira alstonii GWTS 1: 9 reactions and 14 genes.
The model file names no subsystems; reactions are grouped by the subsystem or pathway that their identifiers have in BiGG, VMH, KEGG or MetaCyc, so a group may be only a fragment of its pathway.

- CoA + S Succinyldihydrolipoamide -> Succinyl-CoA + Dihydrolipoamide in the cytosol. Oxoglutarate dehydrogenase (dihydrolipoamide S-succinyltransferase) (EC 2.3.1.61), encoded by WP_069606582.1.
- ATP + CoA + Succinate <-> ADP + Phosphate + Succinyl-CoA in the cytosol. Succinyl-CoA synthetase (ADP-forming) (EC 6.2.1.5), encoded by WP_069606686.1 and WP_069606687.1.
- Fumarate + H2O <-> L-Malate in the cytosol. Fumarase (EC 4.2.1.2), encoded by WP_069605798.1.
- L-Malate + NAD+ <-> H+ + NADH + Oxaloacetate in the cytosol. Malate dehydrogenase (EC 1.1.1.37), encoded by WP_069607233.1.
- Acetyl-CoA + H2O + Oxaloacetate -> Citrate + CoA + H+ in the cytosol. Citrate synthase (EC 2.3.3.3), encoded by WP_069606719.1 or WP_069607522.1 or WP_069607523.1 or WP_069609090.1.
- Citrate <-> Isocitrate in the cytosol. Aconitase (EC 4.2.1.3), encoded by WP_069609808.1.
- Isocitrate + NADP+ <-> 2-Oxoglutarate + CO2 + NADPH in the cytosol. Isocitrate dehydrogenase (NADP) (EC 1.1.1.42), encoded by WP_069605886.1.
- 2-Oxoglutarate + CoA + NAD+ -> CO2 + NADH + Succinyl-CoA in the cytosol. 2-Oxogluterate dehydrogenase (EC 2.3.1.61), encoded by WP_069606582.1 and WP_069606583.1 and WP_069606584.1.
- Citrate -> Acetate + Oxaloacetate in the cytosol. Citrate lyase (EC 4.1.3.6), encoded by WP_069609063.1.

Subsystem: Citric Acid Cycle